MapMan bin: Cellular respiration > oxidative phosphorylation > NADH dehydrogenase complex > non-core modules > alpha subcomplex > component NDUFA3/B9
Species: Arabidopsis thaliana
Database: MapMan bin assignment (MapMan store resource 532)
Identifier: 2.4.1.4.1.3
Parent bin: Cellular respiration > oxidative phosphorylation > NADH dehydrogenase complex > non-core modules > alpha subcomplex

Genes assigned to this bin (1):
- AT2G46540 (fiber)
